Pathway: Valine, leucine and isoleucine degradation - Haemophilus haemolyticus
KEGG pathway hhz00280
Organism: Haemophilus haemolyticus (Prokaryotes > Bacteria > other Gammaproteobacteria > Haemophilus)
The steps and any description are KEGG's general ones. This genome's genes are matched to them by orthology.
Class: Metabolism > Amino acid metabolism

Reactions
  L-Leucine <=> 4-Methyl-2-oxopentanoate. L-Leucine + 2-Oxoglutarate <=> 4-Methyl-2-oxopentanoate + L-Glutamate (R01090, EC 2.6.1.42). Catalysed by branched-chain amino acid aminotransferase: ilvE (NCTC10839_01743).
  Enzyme N6-(dihydrolipoyl)lysine => Enzyme N6-(lipoyl)lysine. Enzyme N6-(dihydrolipoyl)lysine + NAD+ <=> Enzyme N6-(lipoyl)lysine + NADH + H+ (R07618, EC 1.8.1.4). Catalysed by dihydrolipoyl dehydrogenase: lpdA (NCTC10839_01703).
  3-Methylbutanoyl-CoA => 3-Methylcrotonyl-CoA. 3-Methylbutanoyl-CoA + FAD <=> 3-Methylcrotonyl-CoA + FADH2 (R04095, EC 1.3.8.4). Catalysed by isovaleryl-CoA dehydrogenase: NCTC10839_00995.
  L-Valine <=> 3-Methyl-2-oxobutanoic acid. L-Valine + 2-Oxoglutarate <=> 3-Methyl-2-oxobutanoic acid + L-Glutamate (R01214, EC 2.6.1.42). Catalysed by branched-chain amino acid aminotransferase: ilvE.
  L-Isoleucine <=> (S)-3-Methyl-2-oxopentanoic acid. L-Isoleucine + 2-Oxoglutarate <=> (S)-3-Methyl-2-oxopentanoic acid + L-Glutamate (R02199, EC 2.6.1.42). Catalysed by branched-chain amino acid aminotransferase: ilvE.
